Cobalamin transport and metabolism - Natronobacterium gregoryi
KEGG pathway nge04980
Organism: Natronobacterium gregoryi (Prokaryotes > Archaea > Methanobacteriota > Natronobacterium)
Genes are placed on KEGG's reference pathway by orthology. The organism may not use every step.
Class: Organismal Systems > Digestive system

## Interactions and regulation (reference wiring, genes placed by orthology)
  Key: -> activation, -| inhibition, => induced expression, =| repressed expression, --- binding, -+- dissociation, ..> indirect effect, -/- lost interaction, ... state change.
  Natgr_2873 [MMAB] -> Cob(II)alamin (binding/association)
  Cobamide coenzyme --- Natgr_0826 [MMAA]

## Genes
  Natgr_2873: ATP:cob(I)alamin adenosyltransferase [K00798; EC 2.5.1.17]
  Natgr_0826: LAO/AO transport system ATPase [K07588; EC 3.6.5.-]
